9544 (GEMsforTrophicLevels): Xenobiotics metabolism
Organism: Macaca mulatta
152 reactions and 79 genes.

1. HMR_6992, EC 1.14.14.1
   benzo[a]pyrene + H+ + NADPH + O2 -> benzo[a]pyrene-9,10-oxide + H2O + NADP+  (cytosol)
   Genes: CYP1B1 or CYP2C19 or ENSMMUG00000018330 or CYP1A1 or CYP3A43 or ENSMMUG00000022730 or ENSMMUG00000045340

2. HMR_6997
   benzo[a]pyrene-9,10-oxide -> 9-hydroxybenzo[a]pyrene  (cytosol)

3. HMR_7000, EC 1.14.14.1
   9-hydroxybenzo[a]pyrene + H+ + NADPH + O2 -> 9-hydroxybenzo[a]pyrene-4,5-oxide + H2O + NADP+  (cytosol)
   Genes: CYP1B1 or CYP2C19 or ENSMMUG00000018330 or CYP1A1 or CYP3A43 or ENSMMUG00000022730 or ENSMMUG00000045340

4. Microsomal Epoxide Hydrolase, EC 3.3.2.9
   benzo[a]pyrene-9,10-oxide + H2O -> 2 H+ + Benzo[A]Pyrene-9,10-Diol  (cytosol)
   Genes: EPHX2

5. HMR_6993, EC 1.14.14.1
   benzo[a]pyrene + H+ + NADPH + O2 -> benzo[a]pyrene-7,8-oxide + H2O + NADP+  (cytosol)
   Genes: CYP1B1 or CYP2C19 or ENSMMUG00000018330 or CYP1A1 or CYP3A43 or ENSMMUG00000022730 or ENSMMUG00000045340

6. HMR_6996, EC 3.3.2.9
   benzo[a]pyrene-7,8-oxide + H2O <-> benzo[a]pyrene-7,8-diol  (cytosol)
   Genes: EPHX1

7. HMR_6998, EC 2.5.1.18
   benzo[a]pyrene-7,8-diol + GSH + H+ -> 7,8-dihydro-7-hydroxy-8-S-glutathionyl-benzo[a]pyrene + H2O  (cytosol)
   Genes: GSTM3 or GSTA4 or GSTO1 or MGST3 or ENSMMUG00000017137 or GSTP1 or LOC706634 or ENSMMUG00000020851 or MGST2 or GSTT2B or LOC711229 or MGST1 or GSTO2

8. HMR_6999, EC 1.14.14.1
   benzo[a]pyrene-7,8-diol + H+ + NADPH + O2 -> benzo[a]pyrene-7,8-dihydrodiol-9,10-oxide + H2O + NADP+  (cytosol)
   Genes: CYP1B1 or CYP2C19 or ENSMMUG00000018330 or CYP1A1 or CYP3A43 or ENSMMUG00000022730 or ENSMMUG00000045340

9. HMR_6994, EC 1.14.14.1
   benzo[a]pyrene + H+ + NADPH + O2 -> benzo[a]pyrene-4,5-oxide + H2O + NADP+  (cytosol)
   Genes: CYP1B1 or CYP2C19 or ENSMMUG00000018330 or CYP1A1 or CYP3A43 or ENSMMUG00000022730 or ENSMMUG00000045340

10. HMR_6995, EC 2.5.1.18
   4,5-dihydro-4-hydroxy-5-S-glutathionyl-benzo[a]pyrene <-> benzo[a]pyrene-4,5-oxide + GSH + H+  (cytosol)
   Genes: GSTM3 or GSTA4 or GSTO1 or MGST3 or ENSMMUG00000017137 or GSTP1 or LOC706634 or ENSMMUG00000020851 or MGST2 or GSTT2B or LOC711229 or MGST1 or GSTO2

11. Microsomal Epoxide Hydrolase, EC 3.3.2.9
   benzo[a]pyrene-4,5-oxide + H2O -> 2 H+ + Benzo[A]Pyrene-4,5-Diol  (cytosol)
   Genes: EPHX2

12. HMR_7003, EC 2.5.1.18
   (1R,2S)-naphthalene 1,2-oxide + GSH -> (1R)-hydroxy-(2R)-glutathionyl-1,2-dihydronaphthalene + H+  (cytosol)
   Genes: GSTM3 or GSTA4 or GSTO1 or MGST3 or ENSMMUG00000017137 or GSTP1 or LOC706634 or ENSMMUG00000020851 or MGST2 or GSTT2B or LOC711229 or MGST1 or GSTO2

13. HMR_7013, EC 2.5.1.18
   (1S,2R)-naphthalene 1,2-oxide + GSH -> (1S)-hydroxy-(2S)-glutathionyl-1,2-dihydronaphthalene + H+  (cytosol)
   Genes: GSTM3 or GSTA4 or GSTO1 or MGST3 or ENSMMUG00000017137 or GSTP1 or LOC706634 or ENSMMUG00000020851 or MGST2 or GSTT2B or LOC711229 or MGST1 or GSTO2

14. HMR_7022, EC 2.5.1.18
   aflatoxin B1-exo-8,9-epoxide + GSH + H+ -> aflatoxin B1-exo-8,9-epoxide-GSH  (cytosol)
   Genes: GSTM3 or GSTA4 or GSTO1 or MGST3 or ENSMMUG00000017137 or GSTP1 or LOC706634 or ENSMMUG00000020851 or MGST2 or GSTT2B or LOC711229 or MGST1 or GSTO2

15. HMR_7029, EC 2.5.1.18
   GSH + trichloroethene -> hydrochloride + S-(1,2-dichlorovinyl)glutathione  (cytosol)
   Genes: GSTM3 or GSTA4 or GSTO1 or MGST3 or ENSMMUG00000017137 or GSTP1 or LOC706634 or ENSMMUG00000020851 or MGST2 or GSTT2B or LOC711229 or MGST1 or GSTO2

16. HMR_7041, EC 2.5.1.18
   bromobenzene-3,4-oxide + GSH + H+ -> 3,4-dihydro-3-hydroxy-4-S-glutathionyl bromobenzene  (cytosol)
   Genes: GSTM3 or GSTA4 or GSTO1 or MGST3 or ENSMMUG00000017137 or GSTP1 or LOC706634 or ENSMMUG00000020851 or MGST2 or GSTT2B or LOC711229 or MGST1 or GSTO2

17. HMR_7050, EC 2.5.1.18
   bromobenzene-2,3-oxide + GSH + H+ -> 2,3-dihydro-2-S-glutathionyl-3-hydroxy bromobenzene  (cytosol)
   Genes: GSTM3 or GSTA4 or GSTO1 or MGST3 or ENSMMUG00000017137 or GSTP1 or LOC706634 or ENSMMUG00000020851 or MGST2 or GSTT2B or LOC711229 or MGST1 or GSTO2

18. HMR_7079, EC 2.5.1.18
   1-nitronaphthalene-5,6-oxide + GSH + H+ -> 1-nitro-5-hydroxy-6-glutathionyl-5,6-dihydronaphthalene  (cytosol)
   Genes: GSTM3 or GSTA4 or GSTO1 or MGST3 or ENSMMUG00000017137 or GSTP1 or LOC706634 or ENSMMUG00000020851 or MGST2 or GSTT2B or LOC711229 or MGST1 or GSTO2

19. HMR_7080, EC 2.5.1.18
   1-nitronaphthalene-5,6-oxide + GSH + H+ -> 1-nitro-5-glutathionyl-6-hydroxy-5,6-dihydronaphthalene  (cytosol)
   Genes: GSTM3 or GSTA4 or GSTO1 or MGST3 or ENSMMUG00000017137 or GSTP1 or LOC706634 or ENSMMUG00000020851 or MGST2 or GSTT2B or LOC711229 or MGST1 or GSTO2

20. HMR_7083, EC 2.5.1.18
   1-nitronaphthalene-7,8-oxide + GSH + H+ -> 1-nitro-7-hydroxy-8-glutathionyl-7,8-dihydronaphthalene  (cytosol)
   Genes: GSTM3 or GSTA4 or GSTO1 or MGST3 or ENSMMUG00000017137 or GSTP1 or LOC706634 or ENSMMUG00000020851 or MGST2 or GSTT2B or LOC711229 or MGST1 or GSTO2

21. HMR_7084, EC 2.5.1.18
   1-nitronaphthalene-7,8-oxide + GSH + H+ -> 1-nitro-7-glutathionyl-8-hydroxy-7,8-dihydronaphthalene  (cytosol)
   Genes: GSTM3 or GSTA4 or GSTO1 or MGST3 or ENSMMUG00000017137 or GSTP1 or LOC706634 or ENSMMUG00000020851 or MGST2 or GSTT2B or LOC711229 or MGST1 or GSTO2

22. HMR_7089, EC 2.5.1.18
   2,2-dichloroacetaldehyde + GSH + H+ -> S-(2,2-dichloro-1-hydroxy)ethyl glutathione  (cytosol)
   Genes: GSTM3 or GSTA4 or GSTO1 or MGST3 or ENSMMUG00000017137 or GSTP1 or LOC706634 or ENSMMUG00000020851 or MGST2 or GSTT2B or LOC711229 or MGST1 or GSTO2

23. HMR_7092, EC 2.5.1.18
   1,1-dichloroethylene epoxide + GSH -> 2-(S-glutathionyl)acetyl chloride + hydrochloride  (cytosol)
   Genes: GSTM3 or GSTA4 or GSTO1 or MGST3 or ENSMMUG00000017137 or GSTP1 or LOC706634 or ENSMMUG00000020851 or MGST2 or GSTT2B or LOC711229 or MGST1 or GSTO2

24. HMR_7093, EC 2.5.1.18
   2-(S-glutathionyl)acetyl chloride + GSH -> 2-(S-glutathionyl)acetyl glutathione + hydrochloride  (cytosol)
   Genes: GSTM3 or GSTA4 or GSTO1 or MGST3 or ENSMMUG00000017137 or GSTP1 or LOC706634 or ENSMMUG00000020851 or MGST2 or GSTT2B or LOC711229 or MGST1 or GSTO2

25. HMR_7095
   2-(S-glutathionyl)acetyl glutathione + H2O -> 2-S-glutathionyl acetate + GSH  (cytosol)

26. HMR_7097, EC 2.5.1.18
   chloroacetyl chloride + GSH -> hydrochloride + S-(2-chloroacetyl)glutathione  (cytosol)
   Genes: GSTM3 or GSTA4 or GSTO1 or MGST3 or ENSMMUG00000017137 or GSTP1 or LOC706634 or ENSMMUG00000020851 or MGST2 or GSTT2B or LOC711229 or MGST1 or GSTO2

27. HMR_7100, EC 2.5.1.18
   2-bromoacetaldehyde + GSH -> 2 H+ + hydrobromic acid + S-(formylmethyl)glutathione  (cytosol)
   Genes: GSTM3 or GSTA4 or GSTO1 or MGST3 or ENSMMUG00000017137 or GSTP1 or LOC706634 or ENSMMUG00000020851 or MGST2 or GSTT2B or LOC711229 or MGST1 or GSTO2

28. HMR_7106
   3 H+ + S-(formylmethyl)glutathione -> S-(2-hydroxyethyl)glutathione  (cytosol)

29. HMR_7103
   1,2-dibromoethane + GSH -> glutathione episulfonium ion + 2 H+ + 2 hydrobromic acid  (cytosol)
   Genes: GSTM3 or GSTA4 or GSTO1 or MGST3 or ENSMMUG00000017137 or GSTP1 or LOC706634 or ENSMMUG00000020851 or MGST2 or GSTT2B or LOC711229 or MGST1 or GSTO2

30. HMR_7104
   glutathione episulfonium ion + H2O -> S-(2-hydroxyethyl)glutathione  (cytosol)

31. HMR_7094
   2-(S-glutathionyl)acetyl chloride + H2O -> 2-S-glutathionyl acetate + chloride + H+  (cytosol)

32. HMR_6535, EC 1.11.1.7
   H2O + hypochlorite <-> chloride + H+ + H2O2  (cytosol)
   Genes: LPO or PXDNL or PRDX6 or EPX or PXDN
   Evidence: PMID 10753880

33. HMR_7001, EC 1.14.14.1
   H+ + NADPH + naphthalene + O2 -> (1R,2S)-naphthalene 1,2-oxide + H2O + NADP+  (cytosol)
   Genes: CYP1B1 or CYP2C19 or ENSMMUG00000018330 or CYP1A1 or CYP3A43 or ENSMMUG00000022730 or ENSMMUG00000045340

34. HMR_7004, EC 3.3.2.9
   (1R,2S)-naphthalene 1,2-oxide + H2O -> 1,2-dihydronaphthalene-1,2-diol  (cytosol)
   Genes: EPHX1

35. HMR_7005, EC 1.3.1.20
   1,2-dihydronaphthalene-1,2-diol + NADP+ -> H+ + NADPH + naphthalene-1,2-diol  (cytosol)
   Genes: DHDH or ENSMMUG00000023282

36. HMR_7006
   naphthalene-1,2-diol -> 1,2-naphthoquinone + 2 H+  (cytosol)

37. HMR_7007
   1,2-dihydronaphthalene-1,2-diol + H+ + NADPH + O2 -> 1,2-dihydroxy-3,4-epoxy-1,2,3,4-tetrahydronaphthalene + H2O + NADP+  (cytosol)

38. HMR_7008
   (1R,2S)-naphthalene 1,2-oxide -> 1-naphthol  (cytosol)

39. HMR_7009
   1-naphthol + H+ + NADPH + O2 -> 1,4-dihydroxynaphthalene + H2O + NADP+  (cytosol)

40. HMR_7010
   1,4-dihydroxynaphthalene -> 1,4-naphthoquinone + 2 H+  (cytosol)

41. HMR_7011
   (1R,2S)-naphthalene 1,2-oxide -> 2-naphthol  (cytosol)

42. HMR_7012
   2-naphthol + H+ + NADPH + O2 -> H2O + NADP+ + naphthalene-1,2-diol  (cytosol)

43. HMR_7002, EC 1.14.14.1
   H+ + NADPH + naphthalene + O2 -> (1S,2R)-naphthalene 1,2-oxide + H2O + NADP+  (cytosol)
   Genes: CYP1B1 or CYP2C19 or ENSMMUG00000018330 or CYP1A1 or CYP3A43 or ENSMMUG00000022730 or ENSMMUG00000045340

44. HMR_7014, EC 3.3.2.9
   (1S,2R)-naphthalene 1,2-oxide + H2O -> 1,2-dihydronaphthalene-1,2-diol  (cytosol)
   Genes: EPHX1

45. HMR_7015
   (1S,2R)-naphthalene 1,2-oxide -> 1-naphthol  (cytosol)

46. HMR_7016
   (1S,2R)-naphthalene 1,2-oxide -> 2-naphthol  (cytosol)

47. HMR_7017, EC 1.14.14.1
   aflatoxin B1 + H+ + NADPH + O2 -> aflatoxin Q1 + H2O + NADP+  (cytosol)
   Genes: CYP1B1 or CYP2C19 or ENSMMUG00000018330 or CYP1A1 or CYP3A43 or ENSMMUG00000022730 or ENSMMUG00000045340

48. HMR_7018, EC 1.14.14.1
   aflatoxin B1 + H+ + NADPH + O2 -> aflatoxin M1 + H2O + NADP+  (cytosol)
   Genes: CYP1A2

49. HMR_7019, EC 1.14.14.1
   aflatoxin M1 + H+ + NADPH + O2 <-> aflatoxin M1-8,9-epoxide + H2O + NADP+  (cytosol)
   Genes: CYP1B1 or CYP2C19 or ENSMMUG00000018330 or CYP1A1 or CYP3A43 or ENSMMUG00000022730 or ENSMMUG00000045340

50. HMR_7020, EC 1.14.14.1
   aflatoxin B1 + H+ + NADPH + O2 -> aflatoxin B1-endo-8,9-epoxide + H2O + NADP+  (cytosol)
   Genes: CYP1A2

51. HMR_7021, EC 1.14.14.1
   aflatoxin B1 + H+ + NADPH + O2 -> aflatoxin B1-exo-8,9-epoxide + H2O + NADP+  (cytosol)
   Genes: CYP1B1 or CYP2C19 or ENSMMUG00000018330 or CYP1A1 or CYP3A43 or ENSMMUG00000022730 or ENSMMUG00000045340

52. HMR_7023, EC 3.3.2.9
   aflatoxin B1-exo-8,9-epoxide + H2O -> aflatoxin B1 diol  (cytosol)
   Genes: EPHX1

53. HMR_7024
   aflatoxin B1 diol -> aflatoxin B1 dialdehyde + H+  (cytosol)

54. HMR_7025, EC 1.1.1.11
   aflatoxin B1 dialdehyde + 2 H+ -> 1,2,3,4-tetrahydro-alpha,7-dihydroxy-beta-(hydroxymethyl)-9-methoxy-3,4-dioxocyclopenta[c][1]benzopyran-6-propanal  (cytosol)
   Genes: ENSMMUG00000006697 or LOC715623

55. HMR_7026, EC 1.1.1.11
   1,2,3,4-tetrahydro-alpha,7-dihydroxy-beta-(hydroxymethyl)-9-methoxy-3,4-dioxocyclopenta[c][1]benzopyran-6-propanal + 3 H+ -> 6-[2,3-dihydroxy-1-(hydroxymethyl)propyl]-1,2-dihydro-7-hydroxy-9-methoxy-cyclopenta[c][1]benzopyran-3,4-dione  (cytosol)
   Genes: ENSMMUG00000006697 or LOC715623

56. HMR_7027, EC 1.1.1.11
   aflatoxin B1 dialdehyde + 2 H+ -> alpha-(1,2-dihydroxyethyl)-1,2,3,4-tetrahydro-7-hydroxy-9-methoxy-3,4-dioxocyclopenta[c][1]benzopyran-6-acetaldehyde  (cytosol)
   Genes: ENSMMUG00000006697 or LOC715623

57. HMR_7028, EC 1.1.1.11
   alpha-(1,2-dihydroxyethyl)-1,2,3,4-tetrahydro-7-hydroxy-9-methoxy-3,4-dioxocyclopenta[c][1]benzopyran-6-acetaldehyde + 3 H+ -> 6-[2,3-dihydroxy-1-(hydroxymethyl)propyl]-1,2-dihydro-7-hydroxy-9-methoxy-cyclopenta[c][1]benzopyran-3,4-dione  (cytosol)
   Genes: ENSMMUG00000006697 or LOC715623

58. HMR_7030, EC 1.14.14.1
   H+ + NADPH + O2 + trichloroethene -> H2O + NADP+ + TAG epoxide  (cytosol)
   Genes: CYP1B1 or CYP2C19 or ENSMMUG00000018330 or CYP1A1 or CYP3A43 or ENSMMUG00000022730 or ENSMMUG00000045340

59. HMR_7031
   TAG epoxide -> dichloroacetyl chloride  (cytosol)

60. HMR_7032
   dichloroacetyl chloride + 2 NADPH + O2 -> chloride + dichloroacetate + H2O + 2 NADP+  (cytosol)

61. HMR_7033, EC 1.14.14.1
   H+ + NADPH + O2 + trichloroethene -> chloral + H2O + NADP+  (cytosol)
   Genes: CYP1B1 or CYP2C19 or ENSMMUG00000018330 or CYP1A1 or CYP3A43 or ENSMMUG00000022730 or ENSMMUG00000045340

62. HMR_7034
   chloral + H2O -> chloral hydrate  (cytosol)

63. HMR_7035, EC 1.2.1.5
   chloral hydrate + NAD+ -> 2 H+ + NADH + trichloroacetate  (cytosol)
   Genes: ALDH3A1 or ALDH1A3 or ALDH3B2

64. HMR_7037
   NADPH + trichloroacetate -> chloride + dichloroacetate + NADP+  (cytosol)

65. HMR_7038, EC 1.1.1.1
   chloral hydrate + H+ + NADH -> H2O + NAD+ + trichloroethanol  (cytosol)
   Genes: ADHFE1 or ADH5 or ADH4 or ADH6 or ENSMMUG00000018738 or ADH1A1

66. HMR_7036, EC 1.14.14.1
   H+ + 2 NADPH + 2 O2 + trichloroethanol -> 3 H2O + 2 NADP+ + trichloroacetate  (cytosol)
   Genes: CYP1B1 or CYP2C19 or ENSMMUG00000018330 or CYP1A1 or CYP3A43 or ENSMMUG00000022730 or ENSMMUG00000045340

67. HMR_7039, EC 2.4.1.17
   trichloroethanol + UDP-glucuronate -> H+ + trichloroethanol glucuronide + UDP  (cytosol)
   Genes: UGT2B4 or LOC720405 or ENSMMUG00000012355 or LOC709234 or UGT1A1 or UGT2A3 or ENSMMUG00000055113

68. HMR_7040, EC 1.14.14.1
   bromobenzene + H+ + NADPH + O2 -> bromobenzene-3,4-oxide + H2O + NADP+  (cytosol)
   Genes: CYP1B1 or CYP2C19 or ENSMMUG00000018330 or CYP1A1 or CYP3A43 or ENSMMUG00000022730 or ENSMMUG00000045340

69. HMR_7042, EC 3.3.2.9
   bromobenzene-3,4-oxide + H2O -> bromobenzene-3,4-dihydrodiol  (cytosol)
   Genes: EPHX1

70. HMR_7047
   bromobenzene-3,4-dihydrodiol -> 4-bromocatechol + 2 H+  (cytosol)

71. HMR_7046
   4-bromocatechol -> 4-bromo-3,5-cyclohexadiene-1,2-dione + 2 H+  (cytosol)

72. HMR_7043
   bromobenzene-3,4-oxide -> 4-bromophenol  (cytosol)

73. HMR_7044, EC 1.14.14.1
   4-bromophenol + H+ + NADPH + O2 -> 4-bromophenol-2,3-epoxide + H2O + NADP+  (cytosol)
   Genes: LOC678688 or CYP2E1 or ENSMMUG00000055298

74. HMR_7045
   4-bromophenol-2,3-epoxide -> 4-bromocatechol  (cytosol)

75. HMR_7048, EC 1.14.14.1
   bromobenzene + H+ + NADPH + O2 <-> bromobenzene-2,3-oxide + H2O + NADP+  (cytosol)
   Genes: CYP1B1 or CYP2C19 or ENSMMUG00000018330 or CYP1A1 or CYP3A43 or ENSMMUG00000022730 or ENSMMUG00000045340

76. HMR_7049
   2-bromophenol <-> bromobenzene-2,3-oxide  (cytosol)

77. HMR_7051, EC 3.3.2.9
   bromobenzene-2,3-oxide + H2O -> bromobenzene-2,3-dihydrodiol  (cytosol)
   Genes: EPHX1

78. HMR_7052, EC 1.14.14.1
   7,12-dimethylbenz[a]anthracene + H+ + NADPH + O2 -> 1a,11b-dihydro-4,9-dimethylbenz[a]anthra[3,4-b]oxirene + H2O + NADP+  (cytosol)
   Genes: CYP1B1

79. HMR_7055, EC 3.3.2.9
   1a,11b-dihydro-4,9-dimethylbenz[a]anthra[3,4-b]oxirene + H2O -> trans-3,4-dihydro-3,4-dihydroxy-7,12-dimethylbenz[a]anthracene  (cytosol)
   Genes: EPHX1

80. HMR_7056, EC 1.14.14.1
   H+ + NADPH + O2 + trans-3,4-dihydro-3,4-dihydroxy-7,12-dimethylbenz[a]anthracene -> (1aalpha,2beta,3alpha,11calpha)-1a,2,3,11c-tetrahydro-6,11-dimethylbenzo[6,7]phenanthro[3,4-b]oxirene-2,3-diol + H2O + NADP+  (cytosol)
   Genes: CYP1B1 or CYP2C19 or ENSMMUG00000018330 or CYP1A1 or CYP3A43 or ENSMMUG00000022730 or ENSMMUG00000045340

81. HMR_7053, EC 1.14.14.1
   7,12-dimethylbenz[a]anthracene + H+ + NADPH + O2 -> 7-hydroxymethyl-12-methylbenz[a]anthracene + H2O + NADP+  (cytosol)
   Genes: CYP1B1 or CYP2C19 or ENSMMUG00000018330 or CYP1A1 or CYP3A43 or ENSMMUG00000022730 or ENSMMUG00000045340

82. HMR_7057, EC 2.8.2.14
   7-hydroxymethyl-12-methylbenz[a]anthracene + PAPS -> 7-hydroxymethyl-12-methylbenz[a]anthracene sulfate + PAP  (cytosol)
   Genes: SULT2A1

83. HMR_7054, EC 1.14.14.1
   7,12-dimethylbenz[a]anthracene + H+ + NADPH + O2 -> 7,12-dimethylbenz[a]anthracene 5,6-oxide + H2O + NADP+  (cytosol)
   Genes: CYP1B1 or CYP2C19 or ENSMMUG00000018330 or CYP1A1 or CYP3A43 or ENSMMUG00000022730 or ENSMMUG00000045340

84. HMR_7058, EC 3.3.2.9
   7,12-dimethylbenz[a]anthracene 5,6-oxide + H2O -> trans-5,6-dihydro-5,6-dihydroxy-7,12-dimethylbenz[a]anthracene  (cytosol)
   Genes: EPHX1

85. HMR_7059, EC 1.1.1.146, 1.1.1.184, 1.3.1.20
   4-(n-nitrosomethylamino)-1-(3-pyridyl)-1-butanone + H+ + NADPH -> 4-(methylnitrosamino)-1-(3-pyridyl)-1-butanol + NADP+  (cytosol)
   Genes: DHDH or ENSMMUG00000020565 or ENSMMUG00000023282 or HSD11B1

86. HMR_7065, EC 2.4.1.17
   4-(methylnitrosamino)-1-(3-pyridyl)-1-butanol + UDP-glucuronate -> 4-(methylnitrosamino)-1-(3-pyridyl)-1-butanol glucuronide + UDP  (cytosol)
   Genes: UGT2B4 or LOC720405 or ENSMMUG00000012355 or LOC709234 or UGT1A1 or UGT2A3 or ENSMMUG00000055113

87. HMR_7066, EC 2.4.1.17
   4-(methylnitrosamino)-1-(3-pyridyl)-1-butanol + UDP-glucuronate -> NNAL-N-glucuronide + UDP  (cytosol)
   Genes: UGT2B4 or LOC720405 or ENSMMUG00000012355 or LOC709234 or UGT1A1 or UGT2A3 or ENSMMUG00000055113

88. HMR_7067
   4-(methylnitrosamino)-1-(3-pyridyl)-1-butanol + H+ + NADPH + O2 -> 4-(methylnitrosamino)-1-(3-pyridyl-N-oxide)-1-butanol + H2O + NADP+  (cytosol)

89. HMR_7060, EC 1.14.14.1
   4-(n-nitrosomethylamino)-1-(3-pyridyl)-1-butanone + H+ + NADPH + O2 -> 4-[(hydroxymethyl)nitrosoamino]-1-(3-pyridinyl)-1-butanone + H2O + NADP+  (cytosol)
   Genes: CYP1B1 or CYP2C19 or ENSMMUG00000018330 or CYP1A1 or CYP3A43 or ENSMMUG00000022730 or ENSMMUG00000045340

90. HMR_7068
   4-[(hydroxymethyl)nitrosoamino]-1-(3-pyridinyl)-1-butanone -> 4-(nitrosoamino)-1-(3-pyridinyl)-1-butanone + formaldehyde  (cytosol)

91. HMR_7069
   4-(nitrosoamino)-1-(3-pyridinyl)-1-butanone -> 4-hydroxy-1-(3-pyridinyl)-1-butanone + nitrogen  (cytosol)

92. HMR_7070
   4-hydroxy-1-(3-pyridinyl)-1-butanone + NADPH + O2 -> 3-succinoylpyridine + H+ + H2O + NADP+  (cytosol)

93. HMR_7061, EC 1.14.14.1
   4-(n-nitrosomethylamino)-1-(3-pyridyl)-1-butanone + H+ + NADPH + O2 -> 4-hydroxy-4-(methylnitrosoamino)-1-(3-pyridinyl)-1-butanone + H2O + NADP+  (cytosol)
   Genes: CYP2D6 or LOC678688 or LOC678691 or CYP2E1 or ENSMMUG00000055298

94. HMR_7071
   4-hydroxy-4-(methylnitrosoamino)-1-(3-pyridinyl)-1-butanone -> 4-oxo-1-(3-pyridyl)-1-butanone + N-nitrosomethanamine  (cytosol)

95. HMR_7072
   4-oxo-1-(3-pyridyl)-1-butanone + H+ + NADPH + O2 -> 3-succinoylpyridine + H2O + NADP+  (cytosol)

96. HMR_7062
   4-(n-nitrosomethylamino)-1-(3-pyridyl)-1-butanone + H+ + NADPH + O2 -> 4-(methylnitrosamino)-1-(1-oxido-3-pyridinyl)-1-butanone + H2O + NADP+  (cytosol)

97. HMR_7073
   1-(methylnitrosoamino)-4-(3-pyridinyl)-1,4-butanediol -> 5-(3-pyridyl)-2-hydroxytetrahydrofuran + N-nitrosomethanamine  (cytosol)

98. HMR_7074
   5-(3-pyridyl)-2-hydroxytetrahydrofuran + NADPH + O2 -> gamma-hydroxy-3-pyridinebutanoate + H2O + NADP+  (cytosol)

99. HMR_7077
   alpha-[3-[(hydroxymethyl)nitrosoamino]propyl]-3-pyridinemethanol -> alpha-[3-(nitrosoamino)propyl]-3-pyridinemethanol + formaldehyde  (cytosol)

100. HMR_7075
   alpha-[3-(nitrosoamino)propyl]-3-pyridinemethanol -> 1-(3-pyridinyl)-1,4-butanediol + nitrogen  (cytosol)

101. HMR_7076
   1-(3-pyridinyl)-1,4-butanediol + NADPH + O2 -> gamma-hydroxy-3-pyridinebutanoate + 2 H+ + H2O + NADP+  (cytosol)

102. HMR_7078, EC 1.14.14.1
   1-nitronaphthalene + 2 H+ + NADPH + O2 -> 1-nitronaphthalene-5,6-oxide + H2O + NADP+  (cytosol)
   Genes: CYP1B1 or CYP2C19 or ENSMMUG00000018330 or CYP1A1 or CYP3A43 or ENSMMUG00000022730 or ENSMMUG00000045340

103. HMR_7081, EC 3.3.2.9
   1-nitronaphthalene-5,6-oxide + H2O -> 1-nitro-5,6-dihydroxy-dihydronaphthalene  (cytosol)
   Genes: EPHX1

104. HMR_7082, EC 1.14.14.1
   1-nitronaphthalene + 2 H+ + NADPH + O2 -> 1-nitronaphthalene-7,8-oxide + H2O + NADP+  (cytosol)
   Genes: CYP1B1 or CYP2C19 or ENSMMUG00000018330 or CYP1A1 or CYP3A43 or ENSMMUG00000022730 or ENSMMUG00000045340

105. HMR_7085
   1-nitronaphthalene + 3 H+ -> 1-nitrosonaphthalene + H2O  (cytosol)

106. HMR_7086
   1-nitrosonaphthalene + 2 H+ -> N-hydroxy-1-aminonaphthalene  (cytosol)

107. HMR_7087
   2 H+ + N-hydroxy-1-aminonaphthalene -> 1-naphthylamine + H2O  (cytosol)

108. HMR_7088, EC 1.14.14.1
   1,1-dichloroethylene + H+ + NADPH + O2 -> 2,2-dichloroacetaldehyde + H2O + NADP+  (cytosol)
   Genes: CYP1B1 or CYP2C19 or ENSMMUG00000018330 or CYP1A1 or CYP3A43 or ENSMMUG00000022730 or ENSMMUG00000045340

109. HMR_7090
   2,2-dichloroacetaldehyde + H2O -> 2,2-dichloro-1,1-ethanediol  (cytosol)

110. HMR_7091, EC 1.14.14.1
   1,1-dichloroethylene + H+ + NADPH + O2 -> 1,1-dichloroethylene epoxide + H2O + NADP+  (cytosol)
   Genes: CYP1B1 or CYP2C19 or ENSMMUG00000018330 or CYP1A1 or CYP3A43 or ENSMMUG00000022730 or ENSMMUG00000045340

111. HMR_7096, EC 1.14.14.1
   1,1-dichloroethylene + H+ + NADPH + O2 -> chloroacetyl chloride + H2O + NADP+  (cytosol)
   Genes: CYP1B1 or CYP2C19 or ENSMMUG00000018330 or CYP1A1 or CYP3A43 or ENSMMUG00000022730 or ENSMMUG00000045340

112. HMR_7098
   chloroacetyl chloride + H2O -> chloride + chloroacetic acid + 2 H+  (cytosol)

113. HMR_7099, EC 1.14.14.1
   1,2-dibromoethane + NADPH + O2 -> 2-bromoacetaldehyde + H2O + hydrobromic acid + NADP+  (cytosol)
   Genes: LOC678688 or CYP2E1 or ENSMMUG00000055298

114. HMR_7688, EC 2.8.2.1
   PAPS + PNP -> 4-nitrophenyl-sulfate + H+ + PAP  (cytosol)
   Genes: ENSMMUG00000022330 or LOC114669765

115. HMR_8032, EC 1.14.13.-
   debrisoquin + H+ + NADPH + O2 -> 4-hydroxy-debrisoquine + H2O + NADP+  (cytosol)
   Genes: ENSMMUG00000018330

116. HMR_8034, EC 1.14.13.-
   H+ + NADPH + O2 + PNP -> 4-nitrocatechol + H2O + NADP+  (cytosol)
   Genes: LOC678688 or CYP2E1 or ENSMMUG00000055298

117. HMR_8036, EC 1.14.15.3
   H+ + lauric acid + NADPH + O2 -> 12-hydroxydodecanoic acid + H2O + NADP+  (cytosol)
   Genes: CYP4A45 or CYP4A11

118. HMR_8037, EC 1.14.15.3
   H+ + myristic acid + NADPH + O2 -> 14-hydroxytetradecanoic acid + H2O + NADP+  (cytosol)
   Genes: CYP4A45 or CYP4A11

119. HMR_8038, EC 1.14.15.3
   H+ + NADPH + O2 + palmitate -> 16-hydroxyhexadecanoic acid + H2O + NADP+  (cytosol)
   Genes: CYP4A45 or CYP4A11

120. HMR_8049, EC 1.14.14.1
   H+ + NADPH + O2 + paclitaxel -> 6-hydroxypaclitaxel + H2O + NADP+  (cytosol)
   Genes: CYP2C19 or ENSMMUG00000045340

121. HMR_8052, EC 1.14.13.-
   H+ + NADPH + O2 + tolbutamide -> 4-hydroxy-tolbutamide + H2O + NADP+  (cytosol)
   Genes: ENSMMUG00000018330

122. HMR_8059, EC 1.14.14.1
   ebastine + H+ + NADPH + O2 -> H2O + hydroxylated-ebastine + NADP+  (endoplasmic reticulum)
   Genes: ENSMMUG00000043026

123. HMR_8596, EC 1.14.13.80
   H+ + limonene + NADPH + O2 -> (-)-trans-carveol + H2O + NADP+  (cytosol)
   Genes: ENSMMUG00000018330

124. HMR_8598
   H+ + limonene + NADPH + O2 -> H2O + NADP+ + perillyl alcohol  (cytosol)
   Genes: ENSMMUG00000018330

125. HMR_8601
   (+)-alpha-pinene + H+ + NADPH + O2 -> alpha-pinene-oxide + H2O + NADP+  (cytosol)
   Genes: ENSMMUG00000018330

126. HMR_6536, EC 1.11.1.7
   H+ + hypochlorite + nitrite <-> H2O + nitryl-chloride  (cytosol)
   Genes: LPO or PXDNL or PRDX6 or EPX or PXDN
   Evidence: PMID 9450756

127. HMR_9569, EC 3.1.3.1, 3.1.3.2, 3.1.3.41
   4-nitrophenyl-phosphate + H2O -> Pi + PNP  (extracellular)
   Genes: ALPL or ACP5 or ALDH1A3 or ALPI or ACP6 or ACP2 or ACP3 or ALPG or PXYLP1 or ENSMMUG00000049949
   Evidence: PMID 11797369, 1730777, 388794

128. Unspecific Monooxygenase, EC 1.14.14.1
   benzo[a]pyrene + H+ + NADPH + O2 -> H2O + NADP+ + Benzo[A]Pyrene-2,3-Oxide  (cytosol)

129. Microsomal Epoxide Hydrolase, EC 3.3.2.9
   H2O + Benzo[A]Pyrene-2,3-Oxide -> Benzo[A]Pyrene-2,3-Diol  (cytosol)
   Genes: EPHX2

130. Unspecific Monooxygenase, EC 1.14.14.1
   H+ + NADPH + O2 + benzo[a]pyrene -> H2O + NADP+ + Benzo[A]Pyrene-2,3-Oxide  (endoplasmic reticulum)
   Genes: CYP19A1 or CYP2D6 or LOC678688 or CYP2S1 or CYP1B1 or CYP2C19 or CYP2J2 or LOC678691 or ENSMMUG00000018330 or CYP2B6 or CYP4X1 or CYP4B1 or CYP1A2 or CYP1A1 or CYP3A43 or ENSMMUG00000022730 or LOC719317 or CYP4F11 or ENSMMUG00000043026 or ENSMMUG00000045340 or CYP2E1 or ENSMMUG00000055298 or ENSMMUG00000062035

131. Microsomal Epoxide Hydrolase, EC 3.3.2.9
   H2O + Benzo[A]Pyrene-2,3-Oxide -> Benzo[A]Pyrene-2,3-Diol  (endoplasmic reticulum)
   Genes: EPHX1

132. Microsomal Epoxide Hydrolase, EC 3.3.2.9
   H2O + Benzo[A]Pyrene-2,3-Oxide -> Benzo[A]Pyrene-2,3-Diol  (peroxisome)
   Genes: EPHX2

133. Microsomal Epoxide Hydrolase, EC 3.3.2.9
   H2O + benzo[a]pyrene-4,5-oxide -> 2 H+ + Benzo[A]Pyrene-4,5-Diol  (endoplasmic reticulum)
   Genes: EPHX1

134. Microsomal Epoxide Hydrolase, EC 3.3.2.9
   H2O + benzo[a]pyrene-4,5-oxide -> 2 H+ + Benzo[A]Pyrene-4,5-Diol  (peroxisome)
   Genes: EPHX2

135. Microsomal Epoxide Hydrolase, EC 3.3.2.9
   H2O + benzo[a]pyrene-9,10-oxide -> 2 H+ + Benzo[A]Pyrene-9,10-Diol  (endoplasmic reticulum)
   Genes: EPHX1

136. Microsomal Epoxide Hydrolase, EC 3.3.2.9
   H2O + benzo[a]pyrene-9,10-oxide -> 2 H+ + Benzo[A]Pyrene-9,10-Diol  (peroxisome)
   Genes: EPHX2

137. Unspecific Monooxygenase, EC 1.14.14.1
   7,12-dimethylbenz[a]anthracene + H+ + NADPH + O2 -> H2O + NADP+ + 7,12-Dimethylbenz[A]Anthracene-3,4-Oxide  (cytosol)

138. Microsomal Epoxide Hydrolase, EC 3.3.2.9
   H2O + 7,12-Dimethylbenz[A]Anthracene-3,4-Oxide -> 7,12-Dimethylbenz[A]Anthracene-3,4-Diol  (cytosol)
   Genes: EPHX2

139. Unspecific Monooxygenase, EC 1.14.14.1
   H+ + NADPH + O2 + 7,12-Dimethylbenz[A]Anthracene-3,4-Diol -> H2O + NADP+ + 7,12-Dimethylbenz[A]Anthracene-3,4-Diol-1,2-Epoxide  (cytosol)

140. Unspecific Monooxygenase, EC 1.14.14.1
   H+ + NADPH + O2 + 7,12-dimethylbenz[a]anthracene -> H2O + NADP+ + 7,12-Dimethylbenz[A]Anthracene-3,4-Oxide  (endoplasmic reticulum)
   Genes: CYP19A1 or CYP2D6 or LOC678688 or CYP2S1 or CYP1B1 or CYP2C19 or CYP2J2 or LOC678691 or ENSMMUG00000018330 or CYP2B6 or CYP4X1 or CYP4B1 or CYP1A2 or CYP1A1 or CYP3A43 or ENSMMUG00000022730 or LOC719317 or CYP4F11 or ENSMMUG00000043026 or ENSMMUG00000045340 or CYP2E1 or ENSMMUG00000055298 or ENSMMUG00000062035

141. Microsomal Epoxide Hydrolase, EC 3.3.2.9
   H2O + 7,12-Dimethylbenz[A]Anthracene-3,4-Oxide -> 7,12-Dimethylbenz[A]Anthracene-3,4-Diol  (endoplasmic reticulum)
   Genes: EPHX1

142. Unspecific Monooxygenase, EC 1.14.14.1
   H+ + NADPH + O2 + 7,12-Dimethylbenz[A]Anthracene-3,4-Diol -> H2O + NADP+ + 7,12-Dimethylbenz[A]Anthracene-3,4-Diol-1,2-Epoxide  (endoplasmic reticulum)
   Genes: CYP19A1 or CYP2D6 or LOC678688 or CYP2S1 or CYP1B1 or CYP2C19 or CYP2J2 or LOC678691 or ENSMMUG00000018330 or CYP2B6 or CYP4X1 or CYP4B1 or CYP1A2 or CYP1A1 or CYP3A43 or ENSMMUG00000022730 or LOC719317 or CYP4F11 or ENSMMUG00000043026 or ENSMMUG00000045340 or CYP2E1 or ENSMMUG00000055298 or ENSMMUG00000062035

143. Microsomal Epoxide Hydrolase, EC 3.3.2.9
   H2O + 7,12-Dimethylbenz[A]Anthracene-3,4-Oxide -> 7,12-Dimethylbenz[A]Anthracene-3,4-Diol  (peroxisome)
   Genes: EPHX2

144. Unspecific Monooxygenase, EC 1.14.14.1
   H+ + NADPH + O2 + Dibenzo[A,L]Pyrene -> H2O + NADP+ + Dibenzo[A,L]Pyrene-11,12-Epoxide  (cytosol)

145. Microsomal Epoxide Hydrolase, EC 3.3.2.9
   H2O + Dibenzo[A,L]Pyrene-11,12-Epoxide -> Dibenzo[A,L]Pyrene-11,12-Diol  (cytosol)
   Genes: EPHX2

146. Unspecific Monooxygenase, EC 1.14.14.1
   NADPH + O2 + Dibenzo[A,L]Pyrene-11,12-Diol -> H+ + H2O + NADP+ + Dibenzo[A,L]Pyrene-11,12-Diol-13,14-Epoxide  (cytosol)

147. Unspecific Monooxygenase, EC 1.14.14.1
   H+ + NADPH + O2 + Dibenzo[A,L]Pyrene -> H2O + NADP+ + Dibenzo[A,L]Pyrene-11,12-Epoxide  (endoplasmic reticulum)
   Genes: CYP19A1 or CYP2D6 or LOC678688 or CYP2S1 or CYP1B1 or CYP2C19 or CYP2J2 or LOC678691 or ENSMMUG00000018330 or CYP2B6 or CYP4X1 or CYP4B1 or CYP1A2 or CYP1A1 or CYP3A43 or ENSMMUG00000022730 or LOC719317 or CYP4F11 or ENSMMUG00000043026 or ENSMMUG00000045340 or CYP2E1 or ENSMMUG00000055298 or ENSMMUG00000062035

148. Microsomal Epoxide Hydrolase, EC 3.3.2.9
   H2O + Dibenzo[A,L]Pyrene-11,12-Epoxide -> Dibenzo[A,L]Pyrene-11,12-Diol  (endoplasmic reticulum)
   Genes: EPHX1

149. Unspecific Monooxygenase, EC 1.14.14.1
   NADPH + O2 + Dibenzo[A,L]Pyrene-11,12-Diol -> H+ + H2O + NADP+ + Dibenzo[A,L]Pyrene-11,12-Diol-13,14-Epoxide  (endoplasmic reticulum)
   Genes: CYP19A1 or CYP2D6 or LOC678688 or CYP2S1 or CYP1B1 or CYP2C19 or CYP2J2 or LOC678691 or ENSMMUG00000018330 or CYP2B6 or CYP4X1 or CYP4B1 or CYP1A2 or CYP1A1 or CYP3A43 or ENSMMUG00000022730 or LOC719317 or CYP4F11 or ENSMMUG00000043026 or ENSMMUG00000045340 or CYP2E1 or ENSMMUG00000055298 or ENSMMUG00000062035

150. Microsomal Epoxide Hydrolase, EC 3.3.2.9
   H2O + Dibenzo[A,L]Pyrene-11,12-Epoxide -> Dibenzo[A,L]Pyrene-11,12-Diol  (peroxisome)
   Genes: EPHX2

Boundary reactions, extracellular, both ways: lovastatin-hydroxyacid form; pitavastatin-M13.

Genes: CYP1B1, CYP2C19, ENSMMUG00000018330, CYP1A1, CYP3A43, ENSMMUG00000022730, ENSMMUG00000045340, GSTM3, GSTA4, GSTO1, MGST3, ENSMMUG00000017137, GSTP1, LOC706634, ENSMMUG00000020851, MGST2, GSTT2B, LOC711229, MGST1, GSTO2, EPHX1, DHDH, ENSMMUG00000023282, CYP1A2, ENSMMUG00000006697, LOC715623, ALDH3A1, ALDH1A3, ALDH3B2, ADHFE1, ADH5, ADH4, ADH6, ENSMMUG00000018738, ADH1A1, UGT2B4, LOC720405, ENSMMUG00000012355, LOC709234, UGT1A1, UGT2A3, ENSMMUG00000055113, LOC678688, CYP2E1, ENSMMUG00000055298, SULT2A1, ENSMMUG00000020565, HSD11B1, CYP2D6, LOC678691, ENSMMUG00000022330, LOC114669765, CYP4A45, CYP4A11, ENSMMUG00000043026, LPO, PXDNL, PRDX6, EPX, PXDN, ALPL, ACP5, ALPI, ACP6, ACP2, ACP3, ALPG, PXYLP1, ENSMMUG00000049949, CYP19A1, CYP2S1, CYP2J2, CYP2B6, CYP4X1, CYP4B1, LOC719317, CYP4F11, ENSMMUG00000062035, EPHX2